Pentose and glucuronate interconversions - Natrialbaceae archaeon AArc-T1-2
KEGG pathway nara00040
Organism: Natrialbaceae archaeon AArc-T1-2 (Prokaryotes > Archaea > Methanobacteriota > Natrarchaeobaculum)
Projected from a reference pathway through KEGG orthologs, so not all of it need apply to this organism.
Class: Metabolism > Carbohydrate metabolism

Reactions:
* UDP-glucose <=> UDP-glucuronate. UDP-glucose + H2O + 2 NAD+ <=> UDP-glucuronate + 2 NADH + 2 H+ (R00286, EC 1.1.1.22). Catalysed by UDPglucose 6-dehydrogenase: aglM (QQ977_14915), aglM (QQ977_16095).
* D-Altronate => 2-Dehydro-3-deoxy-D-gluconate. D-Altronate <=> 2-Dehydro-3-deoxy-D-gluconate + H2O (R01540, EC 4.2.1.7). Catalysed by altronate dehydratase small subunit: QQ977_15290; altronate dehydratase large subunit: QQ977_15285.
* 4-Deoxy-L-threo-hex-4-enopyranuronate <=> 5-Dehydro-4-deoxy-D-glucuronate (R13196, EC 4.2.99.25). Catalysed by unsaturated pyranuronate lyase: QQ977_11490.
